Tyrosine Biosynthesis (PW401061)

Organism: Parabacteroides johnsonii DSM 18315
Category: Metabolic
Propagated by homology from PW000806

Summary
Tyrosine is one of the amino acid used in protein synthesis. The tyrosine biosynthesis pathways is connected with the chorismate biosynthesis pathway. Chorismate biosynthesis produce the chorismate, which can further be converted to prephenate by T-protein. Combined with cofactor, NAD, prephenate has been further converted to 4-Hydroxyphenylpyruvic acid by T-protein with generated NADH and carbon dioxide. Tyrosine aminotransferase catalyzes 4-Hydroxyphenylpyruvic acid to tyrosine, and also converts glutamic acid to oxoglutaric acid. Tyrosine will be further catalyzed into various molecules such as 2-iminoacetate, p-Cresol, 5'Deoxyadenosine and L-Methionine; or it will be exported from cell via the lysine exporter.

Proteins
3-deoxy-7-phosphoheptulonate synthase; Aminotransferase

Genes in the diagram
PRABACTJOHN_04418, PRABACTJOHN_01148, dapL, PRABACTJOHN_03164, PRABACTJOHN_02604

Compounds and other labels in the diagram
2-iminoacetate; 4-Hydroxyphenylpyruvic acid; 5'-Deoxyadenosine; Carbon dioxide; Chorismate; Hydrogen Ion; L-Glutamic acid; L-Methionine; L-Tyrosine; NAD; NADH; NADP; NADPH; O-Phosphotyrosine; Oxoglutaric acid; p-Cresol; Phosphate; Prephenate; Protein; S-Adenosylmethionine; Water